Tyrosine, Tryptophan, and Phenylalanine Metabolism in Nonomuraea jiangxiensis CGMCC 4 6533
Subsystem of EMBL GEMs Nonomuraea jiangxiensis CGMCC 4 6533, a genome-scale metabolic model of Nonomuraea jiangxiensis CGMCC 4 6533. It holds 19 reactions and 30 genes.
The model file names no subsystems; reactions are grouped by the subsystem or pathway that their identifiers have in BiGG, VMH, KEGG or MetaCyc, so a group may be only a fragment of its pathway.

1. 3-deoxy-D-arabino-heptulosonate 7-phosphate synthetase (DDPA), EC 2.5.1.54
   D-Erythrose 4-phosphate + H2O + Phosphoenolpyruvate => 2-Dehydro-3-deoxy-D-arabino-heptonate 7-phosphate + Phosphate  (cytosol)
   Genes: WP_090930586.1 or WP_090930689.1 or WP_090936614.1

2. 3-dehydroquinate synthase (DHQS), EC 4.2.3.4
   2-Dehydro-3-deoxy-D-arabino-heptonate 7-phosphate => 3-Dehydroquinate + Phosphate  (cytosol)
   Genes: WP_090929613.1

3. 3-dehydroquinate dehydratase, irreversible (DHQTi), EC 4.2.1.10
   3-Dehydroquinate => 3-Dehydroshikimate + H2O  (cytosol)
   Genes: WP_090929614.1

4. Shikimate dehydrogenase (SHK3Dr), EC 1.1.1.282
   3-Dehydroshikimate + H+ + NADPH <=> NADP+ + Shikimate  (cytosol)
   Genes: WP_090931183.1 or WP_090945399.1

5. Shikimate kinase (SHKK), EC 2.7.1.71
   ATP + Shikimate => ADP + H+ + Shikimate 5-phosphate  (cytosol)
   Genes: WP_090929612.1

6. 3-phosphoshikimate 1-carboxyvinyltransferase (PSCVT), EC 2.5.1.19
   Phosphoenolpyruvate + Shikimate 5-phosphate <=> 5-O-(1-Carboxyvinyl)-3-phosphoshikimate + Phosphate  (cytosol)
   Genes: WP_090930784.1 or WP_090944838.1

7. Chorismate synthase (CHORS), EC 4.2.3.5
   5-O-(1-Carboxyvinyl)-3-phosphoshikimate => Chorismate + Phosphate  (cytosol)
   Genes: WP_090929611.1

8. Anthranilate synthase (ANS), EC 4.1.3.27
   Chorismate + L-Glutamine => Anthranilate + L-Glutamate + H+ + Pyruvate  (cytosol)
   Genes: WP_090935754.1

9. Anthranilate phosphoribosyltransferase (ANPRT), EC 2.4.2.18
   Anthranilate + 5-Phospho-alpha-D-ribose 1-diphosphate => Diphosphate + N-(5-Phospho-D-ribosyl)anthranilate  (cytosol)
   Genes: WP_090932409.1

10. Phosphoribosylanthranilate isomerase (irreversible) (PRAIi), EC 5.3.1.24
   N-(5-Phospho-D-ribosyl)anthranilate => 1-(2-Carboxyphenylamino)-1-deoxy-D-ribulose 5-phosphate  (cytosol)
   Genes: WP_090930704.1 or WP_090931249.1

11. Indole-3-glycerol-phosphate synthase (IGPS), EC 4.1.1.48
   1-(2-Carboxyphenylamino)-1-deoxy-D-ribulose 5-phosphate + H+ => C'-(3-Indolyl)-glycerol 3-phosphate + CO2 + H2O  (cytosol)
   Genes: WP_090930728.1

12. Tryptophan synthase (indoleglycerol phosphate) (TRPS1), EC 4.2.1.20
   C'-(3-Indolyl)-glycerol 3-phosphate + L-Serine => Glyceraldehyde 3-phosphate + H2O + L-Tryptophan  (cytosol)
   Genes: (WP_090928219.1 and WP_090929092.1) or (WP_090928219.1 and WP_090942107.1) or (WP_090930729.1 and WP_090931014.1)

13. Tryptophan synthase (indoleglycerol phosphate) (TRPS3), EC 4.2.1.20
   C'-(3-Indolyl)-glycerol 3-phosphate => Glyceraldehyde 3-phosphate + Indole  (cytosol)
   Genes: WP_090928219.1 or (WP_090930729.1 and WP_090931014.1)

14. Tryptophan synthase (indole) (TRPS2), EC 4.2.1.20
   Indole + L-Serine => H2O + L-Tryptophan  (cytosol)
   Genes: WP_090929092.1 or WP_090942107.1 or (WP_090930729.1 and WP_090931014.1)

15. Phenylalanine transaminase (PHETA1), EC 2.6.1.9
   2-Oxoglutarate + L-Phenylalanine <=> L-Glutamate + Phenylpyruvate  (cytosol)
   Genes: WP_090930468.1 or WP_090932268.1 or WP_090933580.1 or WP_090944694.1 or WP_090945770.1 or WP_090946900.1

16. Tyrosine transaminase (TYRTA), EC 2.6.1.1, 2.6.1.5, 2.6.1.57
   2-Oxoglutarate + L-Tyrosine <=> 3-(4-Hydroxyphenyl)pyruvate + L-Glutamate  (cytosol)
   Genes: WP_090930468.1 or WP_090932268.1 or WP_090933580.1 or WP_090944694.1 or WP_090946900.1

17. Chorismate mutase (CHORM), EC 5.4.99.5
   Chorismate => Prephenate  (cytosol)
   Genes: WP_090930586.1 or WP_090930783.1 or WP_090930823.1

18. Prephenate dehydrogenase (PPND), EC 1.3.1.12
   NAD+ + Prephenate => 3-(4-Hydroxyphenyl)pyruvate + CO2 + NADH  (cytosol)
   Genes: WP_090930784.1

19. Prephenate dehydratase (PPNDH), EC 4.2.1.91
   H+ + Prephenate => CO2 + H2O + Phenylpyruvate  (cytosol)
   Genes: WP_090941547.1